Organism: Lachnoclostridium phytofermentans ISDg. Proteins placed by automatic annotation (unreviewed entries).

Other members. Genes: Cphy_2105 (A9KJ59)

Pathway: xylan degradation (glycan degradation) in Lachnoclostridium phytofermentans ISDg.
